One subsystem of AGORA2 Bifidobacterium adolescentis ERR1022366, a genome-scale metabolic model of Bifidobacterium adolescentis ERR1022366, version 2.01: 18 reactions and 15 genes.

- Water + Salicin 6-phosphate => 2-(Hydroxymethyl)phenol + D-Glucose 6-phosphate in the cytosol. 6-phospho-beta-glucosidase (EC 3.2.1.86), no gene assigned.
- D-Glucose 6-phosphate <=> beta-D-glucose 6-phosphate in the cytosol. alpha-D-Glucose 6-phosphate ketol-isomerase (EC 5.3.1.9), encoded by ERR1022366.contigs.RAST.CDS.1060.
- beta-D-glucose 6-phosphate <=> D-Fructose 6-phosphate in the cytosol. beta-D-Glucose 6-phosphate ketol-isomerase (EC 5.3.1.9), encoded by ERR1022366.contigs.RAST.CDS.1060.
- ATP + D-Fructose 6-phosphate => ADP + D-Fructose 1,6-bisphosphate + proton in the cytosol. Phosphofructokinase (EC 2.7.1.11), no gene assigned.
- D-Fructose 1,6-bisphosphate <=> Dihydroxyacetone phosphate + Glyceraldehyde 3-phosphate in the cytosol. Fructose-Bisphosphate Aldolase (EC 4.1.2.13), encoded by ERR1022366.contigs.RAST.CDS.871.
- Dihydroxyacetone phosphate <=> Glyceraldehyde 3-phosphate in the cytosol. Triose-Phosphate Isomerase (EC 5.3.1.1), encoded by ERR1022366.contigs.RAST.CDS.1724.
- Glyceraldehyde 3-phosphate + Nicotinamide adenine dinucleotide + hydrogenphosphate <=> 3-Phospho-D-glyceroyl phosphate + proton + Nicotinamide adenine dinucleotide - reduced in the cytosol. Glyceraldehyde-3-Phosphate Dehydrogenase (EC 1.2.1.12, 1.2.1.59), encoded by ERR1022366.contigs.RAST.CDS.509.
- 3-Phospho-D-glycerate + ATP <=> 3-Phospho-D-glyceroyl phosphate + ADP in the cytosol. Phosphoglycerate Kinase (EC 2.7.2.3), encoded by ERR1022366.contigs.RAST.CDS.1725.
- D-Glucose 6-phosphate <=> D-Fructose 6-phosphate in the cytosol. Glucose-6-Phosphate Isomerase (EC 5.3.1.9), encoded by ERR1022366.contigs.RAST.CDS.1060.
- D-Glucose 1-phosphate <=> D-Glucose 6-phosphate in the cytosol. Phosphoglucomutase (EC 5.4.2.2, 5.4.2.5, 5.4.2.8), encoded by ERR1022366.contigs.RAST.CDS.1198 or ERR1022366.contigs.RAST.CDS.1532.
- Ethanol + Nicotinamide adenine dinucleotide <=> Acetaldehyde + proton + Nicotinamide adenine dinucleotide - reduced in the cytosol. alcohol dehydrogenase (ethanol) (EC 1.1.1.1, 1.1.1.71), encoded by ERR1022366.contigs.RAST.CDS.1152 or ERR1022366.contigs.RAST.CDS.221.
- D-Glycerate 2-phosphate <=> Water + Phosphoenolpyruvate in the cytosol. Enolase (EC 4.2.1.11), encoded by ERR1022366.contigs.RAST.CDS.1514.
- ADP + proton + Phosphoenolpyruvate => ATP + Pyruvate in the cytosol. Pyruvate Kinase (EC 2.7.1.40), encoded by ERR1022366.contigs.RAST.CDS.1547.
- L-lactate + Nicotinamide adenine dinucleotide <=> proton + Nicotinamide adenine dinucleotide - reduced + Pyruvate in the cytosol. L-Lactate Dehydrogenase (EC 1.1.1.27), encoded by ERR1022366.contigs.RAST.CDS.471.
- ATP + D-Glucose 1-phosphate + proton => ADP alpha-D-glucoside(2-) + Diphosphate in the cytosol. glucose-1-phosphate adenylyltransferase (EC 2.7.7.27), encoded by ERR1022366.contigs.RAST.CDS.1589 and unknown gene.
- ATP + D-glucose => ADP + D-Glucose 6-phosphate + proton in the cytosol. Hexokinase (D-Glucose:ATP) (EC 2.7.1.1, 2.7.1.2), no gene assigned.
- dihydrolipoamide + Nicotinamide adenine dinucleotide => proton + lipoamide + Nicotinamide adenine dinucleotide - reduced in the cytosol. pyruvate dehydrogenase (dihydrolipoamide dehydrogenase) (EC 1.8.1.4), encoded by ERR1022366.contigs.RAST.CDS.615.
- D-Glycerate 2-phosphate <=> 3-Phospho-D-glycerate in the cytosol. Phosphoglycerate Mutase (EC 5.4.2.1, 5.4.2.11, 5.4.2.12), encoded by ERR1022366.contigs.RAST.CDS.1211.

Subsystem: Glycolysis/gluconeogenesis